Polyketide sugar unit biosynthesis - Corynebacterium auriscanis
KEGG pathway caus00523
Organism: Corynebacterium auriscanis (Prokaryotes > Bacteria > Actinomycetota > Corynebacterium)
Derived from the reference map by orthology, which does not show that the pathway is active here.
Only part of this genome's gene assignments is listed here.
Class: Metabolism > Metabolism of terpenoids and polyketides

[dTDP-L-Rha biosynthesis, Glc-1P => dTDP-L-Rha (module M00793, complete in this genome)]
(1) D-Glucose 1-phosphate => dTDP-glucose. dTTP + D-Glucose 1-phosphate <=> Diphosphate + dTDP-glucose (R02328, EC 2.7.7.24). Catalysed by glucose-1-phosphate thymidylyltransferase: rmlA (CAURIC_10100).
(2) dTDP-glucose => dTDP-4-oxo-6-deoxy-D-glucose. dTDP-glucose <=> dTDP-4-oxo-6-deoxy-D-glucose + H2O (R06513, EC 4.2.1.46). Catalysed by dTDP-glucose 4,6-dehydratase: rmlB (CAURIC_10135).
(3) dTDP-4-oxo-6-deoxy-D-glucose <=> dTDP-4-dehydro-beta-L-rhamnose (R06514, EC 5.1.3.13). Catalysed by dTDP-4-dehydrorhamnose 3,5-epimerase: gerF (CAURIC_10105).
(4) dTDP-4-dehydro-beta-L-rhamnose => dTDP-L-rhamnose. dTDP-L-rhamnose + NADP+ <=> dTDP-4-dehydro-beta-L-rhamnose + NADPH + H+ (R02777, EC 1.1.1.133). Catalysed by dTDP-4-dehydrorhamnose reductase: rmlD (CAURIC_08965).

[Modules complete in this genome]
dTDP-L-Rha biosynthesis, Glc-1P => dTDP-L-Rha (M00793)
